L-threonine biosynthesis in Thauera aminoaromatica

Class: Amino-acid biosynthesis. Proteins placed by automatic annotation (unreviewed entries).

Sub-pathway: L-threonine from L-aspartate
Step 1 of 5: aspartate kinase (EC 2.7.2.4). Genes: Tmz1t_1832 (C4ZM70)
  L-aspartate + ATP = 4-phospho-L-aspartate + ADP [RHEA:23776]
Step 2 of 5: aspartate-semialdehyde dehydrogenase (EC 1.2.1.11). Genes: asd (Tmz1t_3067, C4KB89)
  L-aspartate 4-semialdehyde + phosphate + NADP(+) = 4-phospho-L-aspartate + NADPH + H(+) [RHEA:24284]
Step 4 of 5: homoserine kinase (EC 2.7.1.39). Genes: thrB (Tmz1t_3817, C4KCZ5)
  L-homoserine + ATP = O-phospho-L-homoserine + ADP + H(+) [RHEA:13985]
Step 5 of 5: threonine synthase (EC 4.2.3.1). Genes: Tmz1t_2573 (C4K9U9)
  O-phospho-L-homoserine + H2O = L-threonine + phosphate [RHEA:10840]

Not placed at a step:
Other members. Genes: Tmz1t_2578 (C4K9V4)
